molybdopterin biosynthesis

Organism: Solanum tuberosum
Source: PotatoCyc table of 20230103 (computationally predicted pathway/genome database)

Reactions in order:
1. S-adenosyl-L-methionine + GTP + a reduced two electron carrier => (8S)-3',8-cyclo-7,8-dihydroguanosine 5'-triphosphate + L-methionine + 5'-deoxyadenosine + an oxidized electron carrier + H+ (EC 4.1.99.22; RXN-8340)
   enzyme: GTP 3',8'-cyclase, encoded by Soltu.DM.01G028530, Soltu.DM.05G020190
2. (8S)-3',8-cyclo-7,8-dihydroguanosine 5'-triphosphate => cyclic pyranopterin phosphate + diphosphate (EC 4.6.1.17; RXN-17809)
   enzyme: cyclic pyranopterin monophosphate synthase, encoded by Soltu.DM.05G020190
3. L-cysteine + a [molybdopterin synthase sulfurtransferase]-L-cysteine => L-alanine + a [molybdopterin synthase sulfurtransferase]-S-sulfanyl-L-cysteine (EC 2.8.1.7; RXN-22698)
   no enzyme is linked to this step in the database
4. a small subunit of molybdopterin synthase + ATP + H+ => a carboxy-adenylated [small subunit of molybdopterin synthase] + diphosphate (EC 2.7.7.80; RXN-11361)
   enzyme: molybdopterin-synthase adenylyltransferase, encoded by Soltu.DM.07G026540, Soltu.DM.10G010870, Soltu.DM.11G022310
5. a carboxy-adenylated [small subunit of molybdopterin synthase] + a [molybdopterin synthase sulfurtransferase]-S-sulfanyl-L-cysteine + a reduced two electron carrier => a thiocarboxylated [small subunit of molybdopterin synthase] + a [molybdopterin synthase sulfurtransferase]-L-cysteine + AMP + an oxidized electron carrier + H+ (EC 2.8.1.11; RXN-12473)
   enzyme: molybdopterin synthase sulfurtransferase, encoded by Soltu.DM.07G026540, Soltu.DM.10G010870, Soltu.DM.11G022310
   follows step 3
6. cyclic pyranopterin phosphate + 2 thiocarboxylated [small subunit of molybdopterin synthase] + H2O => molybdopterin + 2 small subunit of molybdopterin synthase + 3 H+ (EC 2.8.1.12; RXN-8342)
   enzyme: molybdopterin synthase, encoded by Soltu.DM.06G029000
   follows step 2, 1

Genes (6): Soltu.DM.01G028530, Soltu.DM.05G020190, Soltu.DM.07G026540, Soltu.DM.10G010870, Soltu.DM.11G022310, Soltu.DM.06G029000

Identifier: PWY-6823
Pathway class: Molybdenum-Containing Cofactor Biosynthesis
Linked pathways: molybdopterin -> molybdenum cofactor biosynthesis
Evidence in the reference record: experimental

Summary (from the reference record of this pathway):
General Background The transition element molybdenum (Mo) has been long known as an essential micronutrient across the kingdoms of plants, animals, fungi and bacteria. However, molybdate itself is catalytically inactive and, with the exception of bacterial nitrogenase, needs to be activated through complexation by a special cofactor. There are several molybdenum cofactors, including molybdopterin (MPT), guanylyl molybdenum cofactor (MGD), cytidylyl molybdenum cofactor, or others [PMID 1587808]. The chemical nature and biosynthesis of molybdenum cofactors have been investigated in detail in bacteria [PMID 7836363, 8514783, 8514782, 1587808, 14761975] and plants [PMID 16669776, 16784786, 12147719, 16234918, 9421926]. All of the different cofactors are synthesized from molybdopterin (MPT). The variability of the molybdenum cofactors found in bacteria is achieved by the attachment of GMP, AMP, IMP, or CMP to the phosphate group of MPT. The MPT structure is conserved in all organisms and it has been demonstrated that its biosynthesis is preserved in bacteria and plants alike. It is produced from GTP via cyclic pyranopterin monophosphate (precursor Z) in two steps catalyzed by cyclic pyranopterin monophosphate synthase and molybdopterin synthase [PMID 7890743]. The small subunits of MPT synthases from different organisms (such as the bacterial MoaD protein) contain a double glycine motif at the C terminus. The free carboxylate group of the terminal glycine is activated by an accessory protein (MoeB in bacteria, MOCS3 in humans and Cnx5 in plants) to a carboxy-adenylate form, which is then sulfurylated by a sulfurase, resulting in a thiocarboxylate. Each small subunit in the complex donates the sulfur atom of the thiocarboxylate to cyclic pyranopterin monophosphate, resulting in formation of molybdopterin [PMID 11459846]. The insertion of Mo into molybdopterin, forming the biologically active prosthetic group, is catalyzed in eukaryotes by a multifunctional two-domain protein. The protein first activates molybdopterin to adenylyl-molybdopterin [PMID 15504727, 9341109, 11554796, 12590921, 10823911] and then inserts molybdate into the cofactor in a step that involves AMP cleavage [PMID 16636046, 15504727]. In a somewhat analogous manner, in Escherichia coli the MoeA protein mediates ligation of Mo to molybdopterin while the MogA protein enhances this process in an ATP-dependent manner [PMID 17198377]. The insertion of Mo coincides with the release of copper bound to the molybdopterin dithiolate sulfur [PMID 15306815] which seems to play a more stabilizing role of MPT-AMP than being actively involved in Mo insertion [PMID 16636046]. About This Pathway A difference between the prokaryotic and eukaryotic pathways occurs early in the pathway. In the bacterial pathway, the cysteine desulfurase (IscS) transfers a sulfur atom from L-cysteine directly to the small subunit of the MPT synthase, MoaD. In the eukaryotic pathway the sulfur from L-cysteine is first transferred to a cysteine desulfurylase (NFS1) [PMID 18650437], which transfers it to the sulfurylase domain of MOCS3. The latter transfers the sulfur to the small subunit of the molybdopterin synthase. Other differences between the two pathways are at the enzyme level. Some of the eukaryotic enzymes are fusion proteins with two functional domains, each catalyzing a different step in the pathway, while the bacterial proteins are single domain enzymes and catalyze only a single step.
